Organism: Skermanella stibiiresistens SB22. Proteins placed by automatic annotation (unreviewed entries).

Sub-pathway: biuret from cyanurate
Step 1 of 1: cyanuric acid amidohydrolase (EC 3.5.2.15). Genes: N825_01470 (W9HCZ7)
  cyanurate + H2O = 1-carboxybiuret + H(+) [RHEA:70363]

Pathway: atrazine degradation (xenobiotic degradation) in Skermanella stibiiresistens SB22.
